# Mismatch repair - Brenneria goodwinii
KEGG pathway bgj03430
Organism: Brenneria goodwinii (Prokaryotes > Bacteria > Enterobacteria > Brenneria)
Derived from the reference map by orthology, which does not show that the pathway is active here.
Only part of this genome's gene assignments is listed here.
Class: Genetic Information Processing > Replication and repair

DNA mismatch repair (MMR) is a highly conserved biological pathway that plays a key role in maintaining genomic stability. MMR corrects DNA mismatches generated during DNA replication, thereby preventing mutations from becoming permanent in dividing cells. MMR also suppresses homologous recombination and was recently shown to play a role in DNA damage signaling. Defects in MMR are associated with genome-wide instability, predisposition to certain types of cancer including HNPCC, resistance to certain chemotherapeutic agents, and abnormalities in meiosis and sterility in mammalian systems. The Escherichia coli MMR pathway has been extensively studied and is well characterized. In E. coli, the mismatch-activated MutS-MutL-ATP complex licenses MutH to incise the nearest unmethylated GATC sequence. UvrD and an exonuclease generate a gap. This gap is filled by pol III and DNA ligase. The GATC sites are then methylated by Dam. Several human MMR proteins have been identified based on their homology to E. coli MMR proteins. These include human homologs of MutS and MutL. Although E. coli MutS and MutL proteins are homodimers, human MutS and MutL homologs are heterodimers. The role of hemimethylated dGATC sites as a signal for strand discrimination is not conserved from E. coli to human. Human MMR is presumed to be nick-directed in vivo, and is thought to discriminate daughter and template strands using a strand-specific nick.

Genes
* sbcB (AWC36_09120): exodeoxyribonuclease I [K01141; EC 3.1.11.1]
* ligA (AWC36_00555): DNA ligase (NAD(+)) LigA [K01972; EC 6.5.1.2]
* ligB (AWC36_18155): aromatic ring-opening dioxygenase LigB [K01972; EC 6.5.1.2]
* dnaE (AWC36_13370): DNA polymerase III subunit alpha [K02337; EC 2.7.7.7]
* AWC36_18750: DNA polymerase III subunit beta [K02338; EC 2.7.7.7]
* AWC36_16375: DNA polymerase III subunit chi [K02339; EC 2.7.7.7]
* holA (AWC36_12225): DNA polymerase III subunit delta [K02340; EC 2.7.7.7]
* AWC36_05525: DNA polymerase III subunit delta' [K02341; EC 2.7.7.7]
* AWC36_01550: DNA polymerase III subunit epsilon [K02342; EC 2.7.7.7]
* AWC36_12775: DNA polymerase III subunit gamma/tau [K02343; EC 2.7.7.7]
* AWC36_15195: DNA polymerase III subunit psi [K02344; EC 2.7.7.7]
* AWC36_05060: DNA polymerase III subunit theta [K02345; EC 2.7.7.7]
* AWC36_08760: DNA polymerase III subunit theta [K02345; EC 2.7.7.7]
* xseA (AWC36_02230): exodeoxyribonuclease VII large subunit [K03601; EC 3.1.11.6]
* AWC36_12975: exodeoxyribonuclease VII small subunit [K03602; EC 3.1.11.6]
* uvrD (AWC36_20205): DNA helicase II [K03657; EC 5.6.2.4]
* AWC36_16440: DNA methyltransferase [K06223; EC 2.1.1.72]
* AWC36_20770: DNA adenine methylase [K06223; EC 2.1.1.72]
